Organism: Sphingobium amiense. Proteins placed by automatic annotation (unreviewed entries).

Member: apolipoprotein N-acyltransferase (EC 2.3.1.269). Genes: lnt (SAMIE_1003050, A0A494VWM2)
  N-terminal S-1,2-diacyl-sn-glyceryl-L-cysteinyl-[lipoprotein] + a glycerophospholipid = N-acyl-S-1,2-diacyl-sn-glyceryl-L-cysteinyl-[lipoprotein] + a 2-acyl-sn-glycero-3-phospholipid + H(+) [RHEA:48228]

Pathway: lipoprotein biosynthesis (N-acyl transfer) (protein modification) in Sphingobium amiense.
